Organism: Gillisella taibaishanensis. Proteins placed by automatic annotation (unreviewed entries).

Sub-pathway: IMP from hypoxanthine
Step 1 of 1: hypoxanthine phosphoribosyltransferase (EC 2.4.2.8). Genes: BJF91_00330 (A0A1Q9A1I2)
  GMP + diphosphate = guanine + 5-phospho-alpha-D-ribose 1-diphosphate [RHEA:25424]
  IMP + diphosphate = hypoxanthine + 5-phospho-alpha-D-ribose 1-diphosphate [RHEA:17973]

Pathway: IMP biosynthesis via salvage pathway (purine metabolism) in Gillisella taibaishanensis.
